Multi-process regulation > phosphatidylinositol and inositol phosphate system > degradation > phosphoinositide 3-phosphatase (PTEN)
Solanum lycopersicum, MapMan bin assignment (PLAZA 5.0)

Identifier: 27.5.2.5
Parent bin: Multi-process regulation > phosphatidylinositol and inositol phosphate system > degradation

Genes assigned to this bin (3):
- LOC101255438 (phosphatidylinositol 3,4,5-trisphosphate 3-phosphatase and protein-tyrosine-phosphatase PTEN2A)
- LOC101264184 (phosphatidylinositol 3,4,5-trisphosphate 3-phosphatase and protein-tyrosine-phosphatase PTEN1)
- LOC101247275 (phosphatidylinositol 3,4,5-trisphosphate 3-phosphatase and protein-tyrosine-phosphatase PTEN2A)
